Organism: Thelazia callipaeda. Proteins placed by automatic annotation (unreviewed entries).

Other members. Genes: TCLT_LOCUS5779 (A0A0N5CZ83)

Pathway: phosphatidylcholine biosynthesis (phospholipid metabolism) in Thelazia callipaeda.
